Xam_Biomass&Xanthan(completed_feb21)_model (davidoctaviobotero/Xpm_metabolic_model): Lysine metabolism
Organism: Xanthomonas phaseoli pv. manihotis str. CIO151
3 reactions and 2 genes.
The model file names no subsystems; reactions are grouped by the subsystem or pathway that their identifiers have in BiGG, VMH, KEGG or MetaCyc, so a group may be only a fragment of its pathway.

1. PPD2CSPp spontaneous cyclization reaction (AOXHEXCYCL)
   6-Amino-2-oxohexanoate => Delta1-Piperideine-2-carboxylate + H2O  (cytosol)
   Genes: unknown gene

2. Glutaryl-CoA dehydrogenase (citosol) (GLUTCOADHc), EC 1.3.8.6, 1.3.99.7
   Crotonoyl-CoA + CO2 + FADH2 <=> FAD + Glutaryl-CoA mitochondria + 2 H+  (cytosol)
   Genes: 1185660.4.peg.1337

3. Lysine racemase (LYSRC), EC 5.1.1.5, 5.1.1.9
   L-Lysine <=> D-Lysine  (cytosol)
   Genes: 1185660.4.peg.1548